DTTP biosynthesis in Lysobacter silvisoli

Class: Pyrimidine metabolism. Proteins placed by automatic annotation (unreviewed entries).

Member: thymidylate synthase (EC 2.1.1.45). Genes: thyA (DX914_11575, A0A371JZ07)
  dUMP + (6R)-5,10-methylene-5,6,7,8-tetrahydrofolate = 7,8-dihydrofolate + dTMP [RHEA:12104]
